Oxidative phosphorylation in Crocosphaera watsonii WH 8501

Class: Energy metabolism. Proteins placed by automatic annotation (unreviewed entries).

Member: cytochrome-c oxidase (EC 7.1.1.9). Genes: CwatDRAFT_4108 (Q4C4H7)
  4 Fe(II)-[cytochrome c] + O2 + 8 H(+)(in) = 4 Fe(III)-[cytochrome c] + 2 H2O + 4 H(+)(out) [RHEA:11436]
